Organism: Rattus norvegicus (translated from human by orthology)

Regulation collected from pathway and interaction resources:
- Foxp3 regulates transcription of [this gene product] [HTRIdb; PMID 20554955]

Target: Ergic2
Identifier: A0A0G2JYN4